Organism: Leptospira gomenensis. Proteins placed by automatic annotation (unreviewed entries).

Sub-pathway: deamido-NAD(+) from nicotinate D-ribonucleotide
Step 1 of 1: nicotinate-nucleotide adenylyltransferase (EC 2.7.7.18). Genes: nadD (EHQ17_16370, A0A5F1Z4N1)
  nicotinate beta-D-ribonucleotide + ATP + H(+) = deamido-NAD(+) + diphosphate [RHEA:22860]

Sub-pathway: NAD(+) from deamido-NAD(+) (L-Gln route)
Step 1 of 1: NAD(+) synthase (glutamine-hydrolyzing) (EC 6.3.5.1). Genes: nadE (EHQ17_13815, A0A5F1Y9L2)
  deamido-NAD(+) + L-glutamine + ATP + H2O = L-glutamate + AMP + diphosphate + NAD(+) + H(+) [RHEA:24384]

Sub-pathway: iminoaspartate from L-aspartate (oxidase route)
Step 1 of 1: L-aspartate oxidase (EC 1.4.3.16). Genes: EHQ17_14720 (A0A5F1Y8F1)
  L-aspartate + O2 = iminosuccinate + H2O2 [RHEA:25876]

Not placed at a step:
Other members. Genes: nadA (EHQ17_03550, A0A5F1YKH8), nadC (EHQ17_10660, A0A5F1Z022)

Pathway: NAD(+) biosynthesis (cofactor biosynthesis) in Leptospira gomenensis.
